One subsystem of Path2Models BMID000000141975, a genome-scale metabolic model of Pseudogulbenkiania sp. (strain NH8B): 17 reactions and 15 genes.
The model assigns no subsystems; reactions are grouped by the KEGG pathway of their KEGG reaction, so a group may be only a fragment of its pathway. Arrows are two-way because the pipeline did not curate directions.

1. Acetyl-CoA:acetyl-CoA C-acetyltransferase, EC 2.3.1.16, 2.3.1.9
   CoA + acetoacetyl-CoA(4-) <-> 2 acetyl-CoA(4-)  (intracellular)
   Genes: NH8B_1485 or NH8B_2008 or NH8B_2779

2. 1-Deoxy-D-xylulose-5-phosphate pyruvate-lyase (carboxylating), EC 2.2.1.7
   H(+) + pyruvate + D-glyceraldehyde 3-phosphate <-> CO(2) + 1-deoxy-D-xylulose 5-phosphate(2-)  (intracellular)
   Genes: NH8B_2773

3. 1-Deoxy-D-xylulose-5-phosphate isomeroreductase, EC 1.1.1.267
   H(+) + NADPH + 1-deoxy-D-xylulose 5-phosphate(2-) <-> 2-C-methyl-D-erythritol 4-phosphate(2-) + NADP(+)  (intracellular)
   Genes: NH8B_2563

4. CTP: 2-C-Methyl-D-erythritol 4-phosphate cytidylyltransferase, EC 2.7.7.60
   H(+) + diphosphate(3-) + 4-CDP-2-C-methyl-D-erythritol(2-) <-> H(+) + 2-C-methyl-D-erythritol 4-phosphate(2-) + CTP(3-)  (intracellular)
   Genes: NH8B_1081

5. dimethyallyl diphosphate:NADP+ oxidoreductase, EC 1.17.1.2
   Dimethylallyl diphosphate + H2O + NADP(+) <-> H(+) + NADPH + 1-hydroxy-2-methyl-2-(E)-butenyl 4-diphosphate  (intracellular)
   Genes: NH8B_0823

6. (E)-4-hydroxy-3-methylbut-2-en-1-yl-diphosphate:oxidized ferredoxin oxidoreductase (hydrating), EC 1.17.7.1
   H(+) + 2-C-methyl-D-erythritol 2,4-cyclic diphosphate(2-) + 2 reduced ferredoxin <-> 2 oxidized ferredoxin + H2O + 1-hydroxy-2-methyl-2-(E)-butenyl 4-diphosphate  (intracellular)
   Genes: NH8B_3157

7. R08210, EC 1.17.1.2
   Dimethylallyl diphosphate + H2O + NAD(+) <-> H(+) + NADH(2-) + 1-hydroxy-2-methyl-2-(E)-butenyl 4-diphosphate  (intracellular)
   Genes: NH8B_0823

8. isopentenyl-diphosphate:NAD(P)+ oxidoreductase, EC 1.17.1.2
   H2O + NADP(+) + Isopentenyl diphosphate <-> H(+) + NADPH + 1-hydroxy-2-methyl-2-(E)-butenyl 4-diphosphate  (intracellular)
   Genes: NH8B_0823

9. isopentenyl-diphosphate:NAD+ oxidoreductase, EC 1.17.1.2
   H2O + NAD(+) + Isopentenyl diphosphate <-> H(+) + NADH(2-) + 1-hydroxy-2-methyl-2-(E)-butenyl 4-diphosphate  (intracellular)
   Genes: NH8B_0823

10. ATP:4-(Cytidine 5'-diphospho)-2-C-methyl-D-erythritol 2-phosphotransferase, EC 2.7.1.148
   H(+) + 4-CDP-2-C-methyl-D-erythritol 2-phosphate + ADP <-> 4-CDP-2-C-methyl-D-erythritol(2-) + ATP  (intracellular)
   Genes: NH8B_3578

11. 2-Phospho-4-(cytidine 5'-diphospho)-2-C-methyl-D-erythritol CMP-lyase (cyclizing), EC 4.6.1.12
   4-CDP-2-C-methyl-D-erythritol 2-phosphate <-> 2-C-methyl-D-erythritol 2,4-cyclic diphosphate(2-) + CMP  (intracellular)
   Genes: NH8B_1083

12. GPPSYN-RXN, EC 2.5.1.1, 2.5.1.10, 2.5.1.29
   Dimethylallyl diphosphate + Isopentenyl diphosphate <-> Geranyl diphosphate + diphosphate(3-)  (intracellular)
   Genes: NH8B_2772

13. Geranyl-diphosphate:isopentenyl-diphosphate geranyltrans-transferase, EC 2.5.1.1, 2.5.1.10, 2.5.1.29
   Geranyl diphosphate + Isopentenyl diphosphate <-> diphosphate(3-) + Farnesyl diphosphate  (intracellular)
   Genes: NH8B_2772

14. (2E,6E)-farnesyl-diphosphate:isopentenyl-diphosphate cistransferase (adding 8 isopentenyl units), EC 2.5.1.31
   Farnesyl diphosphate + 8 Isopentenyl diphosphate <-> 8 diphosphate(3-) + Undecaprenyl diphosphate  (intracellular)
   Genes: NH8B_2566

15. (2E,6E)-farnesyl-diphosphate:isopentenyl-diphosphate farnesyltranstransferase (adding 4 isopentenyl units), EC 2.5.1.30
   Farnesyl diphosphate + 4 Isopentenyl diphosphate <-> 4 diphosphate(3-) + all-trans-Heptaprenyl diphosphate  (intracellular)
   Genes: NH8B_3335

16. (2E,6E)-farnesyl-diphosphate:isopentenyl-diphosphate farnesyltranstransferase (adding 5 isopentenyl units), EC 2.5.1.90
   Farnesyl diphosphate + 5 Isopentenyl diphosphate <-> 5 diphosphate(3-) + all-trans-Octaprenyl diphosphate  (intracellular)
   Genes: NH8B_3680

17. CAAX protease, EC 3.4.22.-, 3.4.24.84
   H2O + S-Farnesyl protein <-> a peptide + Protein C-terminal S-farnesyl-L-cysteine  (intracellular)
   Genes: NH8B_2335

Subsystem: Terpenoid backbone biosynthesis